# Corynebacterium sp. sy039

Carbohydrate-active enzymes of this genome, by CAZy family (locus or protein name [GenBank protein]).
Taxonomy ID: 2599641
Lineage: cellular organisms; Bacteria; Bacillati; Actinomycetota; Actinomycetes; Mycobacteriales; Corynebacteriaceae; Corynebacterium; unclassified Corynebacterium
Glycoside Hydrolases (GH) in 11 proteins; GlycosylTransferases (GT) in 21 proteins; Carbohydrate Esterases (CE) in 5 proteins; Carbohydrate-Binding Modules (CBM) in 2 proteins

GH1 (1): FQV43_02590 [QDZ42178.1]
GH3 (1): FQV43_01355 [QDZ41963.1]
GH13 (1): FQV43_03855 [QDZ42393.1]
GH15 (1): FQV43_09820 [QDZ43406.1]
GH32 (1): FQV43_01695 [QDZ42023.1]
GH76 (1): FQV43_00800 [QDZ41866.1]
GH77 (1): FQV43_07500 (MalQ) [QDZ43023.1]
GHnc (2): FQV43_03175 [QDZ43501.1]; FQV43_02700 [QDZ42195.1]
GT2 (4): FQV43_00410 [QDZ41796.1]; FQV43_01200 [QDZ41937.1]; FQV43_05005 [QDZ42589.1]; FQV43_02225 [QDZ42119.1]
GT4 (5): FQV43_05700 [QDZ42704.1]; FQV43_08995 (MshA) [QDZ43617.1]; FQV43_07020 [QDZ42940.1]; FQV43_03525 (GlgA) [QDZ42335.1]; FQV43_08765 [QDZ43613.1]
GT20 (1): FQV43_01575 [QDZ42002.1]
GT28 (1): FQV43_06890 (MurG) [QDZ42917.1]
GT35 (1): FQV43_06560 [QDZ42861.1]
GT39 (1): FQV43_03020 [QDZ43493.1]
GT51 (2): FQV43_09850 [QDZ43412.1]; FQV43_09360 [QDZ43629.1]
GT53 (1): FQV43_00375 [QDZ43450.1]
GT81 (1): FQV43_03505 [QDZ42331.1]
GT85 (1): FQV43_00380 [QDZ41791.1]
GT87 (1): FQV43_06980 [QDZ42932.1]
GT119 (2): FQV43_06895 [QDZ42918.1]; FQV43_00205 [QDZ41762.1]
CE1 (2): FQV43_01215 [QDZ41940.1]; FQV43_01220 [QDZ41941.1]
CE9 (1): FQV43_02365 [QDZ42143.1]
CE14 (2): FQV43_03445 (MshB) [QDZ43509.1]; FQV43_03235 (McA) [QDZ42285.1]
CBM48+GH13 (2): FQV43_06745 (GlgX) [QDZ43569.1]; FQV43_03850 (GlgB) [QDZ42392.1]